Isopentenyl diphosphate biosynthesis via DXP pathway in Gordonia alkanivorans CGMCC 6845

Class: Isoprenoid biosynthesis. Proteins placed by automatic annotation (unreviewed entries).

Sub-pathway: isopentenyl diphosphate from 1-deoxy-D-xylulose 5-phosphate
Step 1 of 6: 1-deoxy-D-xylulose-5-phosphate reductoisomerase (EC 1.1.1.267). Genes: dxr (V525_05320, W9DEH3)
  2-C-methyl-D-erythritol 4-phosphate + NADP(+) = 1-deoxy-D-xylulose 5-phosphate + NADPH + H(+) [RHEA:13717]
Step 2 of 6: 2-C-methyl-D-erythritol 4-phosphate cytidylyltransferase (EC 2.7.7.60). Genes: ispD (V525_15885, W9DBG8)
  2-C-methyl-D-erythritol 4-phosphate + CTP + H(+) = 4-CDP-2-C-methyl-D-erythritol + diphosphate [RHEA:13429]
Step 3 of 6: 4-(cytidine 5'-diphospho)-2-C-methyl-D-erythritol kinase (EC 2.7.1.148). Genes: ispE (V525_00215, W9DG72)
  4-CDP-2-C-methyl-D-erythritol + ATP = 4-CDP-2-C-methyl-D-erythritol 2-phosphate + ADP + H(+) [RHEA:18437]
Step 4 of 6: 2-C-methyl-D-erythritol 2,4-cyclodiphosphate synthase (EC 4.6.1.12). Genes: ispF (V525_15880, W9DH34)
  4-CDP-2-C-methyl-D-erythritol 2-phosphate = 2-C-methyl-D-erythritol 2,4-cyclic diphosphate + CMP [RHEA:23864]
Step 5 of 6: (E)-4-hydroxy-3-methylbut-2-enyl-diphosphate synthase (flavodoxin) (EC 1.17.7.3). Genes: ispG (V525_05330, W9DLD2)
  (2E)-4-hydroxy-3-methylbut-2-enyl diphosphate + oxidized [flavodoxin] + H2O + 2 H(+) = 2-C-methyl-D-erythritol 2,4-cyclic diphosphate + reduced [flavodoxin] [RHEA:43604]
Step 6 of 6: 4-hydroxy-3-methylbut-2-enyl diphosphate reductase (EC 1.17.7.4). Genes: ispH (V525_00965, W9DM09)
  isopentenyl diphosphate + 2 oxidized [2Fe-2S]-[ferredoxin] + H2O = (2E)-4-hydroxy-3-methylbut-2-enyl diphosphate + 2 reduced [2Fe-2S]-[ferredoxin] + 2 H(+) [RHEA:24488]
  dimethylallyl diphosphate + 2 oxidized [2Fe-2S]-[ferredoxin] + H2O = (2E)-4-hydroxy-3-methylbut-2-enyl diphosphate + 2 reduced [2Fe-2S]-[ferredoxin] + 2 H(+) [RHEA:24825]
